Long-term depression - Puma concolor (puma)
KEGG pathway pcoo04730
Organism: Puma concolor (puma) (Eukaryotes > Animals > Mammals > Carnivora)
Genes are placed on KEGG's reference pathway by orthology. The organism may not use every step.
Class: Organismal Systems > Nervous system

## Interactions and regulation (reference wiring, genes placed by orthology)
- NOS1 is linked to GUCY1A1/GUCY1B1/112860827 [GUCY1B] and KRAS/NRAS via Nitric oxide.
- KRAS/NRAS activates BRAF/RAF1/ARAF.
- BRAF/RAF1/ARAF activates MAP2K1/MAP2K2.
- MAP2K1/MAP2K2 activates MAPK3/MAPK1.
- MAPK3/MAPK1 activates PLA2G4B group (PLA2G4B, PLA2G4F, PLA2G4D, PLA2G4E, PLA2G4A).
- PLA2G4B group is linked to PRKCA/PRKCB/PRKCG via Arachidonate.
- PRKCA/PRKCB/PRKCG is linked to CACNA1A via Calcium cation.
- CACNA1A is linked to Calcium cation via PRKCA/PRKCB/PRKCG.
- GUCY1A1/GUCY1B1/112860827 [GUCY1B] is linked to PRKG1/PRKG2 via 3',5'-Cyclic GMP.
- PRKG1/PRKG2 activates PPP1R17.
- PPP1R17 inhibits PPP2R1A group (PPP2R1A, PPP2R1B, PPP2CA, PPP2CB).
- PPP2R1A group inhibits MAP2K1/MAP2K2, MAPK3/MAPK1 and PRKCA/PRKCB/PRKCG.
- GRID2 is linked to L-Glutamate (relation type not given).
- GRM1 is linked to L-Glutamate (relation type not given).
- GRM1 activates GNAO1 group (GNAO1, GNAZ, GNAI2, GNAI1, GNAI3, GNAS, GNA13, 112869430 [GNAS]) and 112868673 [GNAQ].
- 112868673 [GNAQ] activates PLCB3 group (PLCB3, PLCB2, PLCB4, PLCB1).
- PLCB3 group is linked to PRKCA/PRKCB/PRKCG via Diacylglycerol.
- PLCB3 group is linked to ITPR1/ITPR2/ITPR3 via D-myo-Inositol 1,4,5-trisphosphate.
- GNAO1 group activates PLA2G4B group.
- GRIA1/GRIA2/GRIA3 is linked to L-Glutamate (relation type not given).
- GRIA1/GRIA2/GRIA3 activates LYN.
- LYN activates PRKCA/PRKCB/PRKCG.
- RYR1 is linked to Calcium cation and CACNA1A via PRKCA/PRKCB/PRKCG.
- IGF1 activates IGF1R.
- IGF1R activates GNAO1 group.

## Genes
- PRKCA (112864470): LOW QUALITY PROTEIN: protein kinase C alpha type [K02677; EC 2.7.11.13]
- PPP2R1A (112850861): serine/threonine-protein phosphatase 2A 65 kDa regulatory subunit A alpha isoform-like [K03456]
- PPP2R1B (112866111): serine/threonine-protein phosphatase 2A 65 kDa regulatory subunit A beta isoform isoform X1 [K03456]
- CACNA1A (112852304): LOW QUALITY PROTEIN: voltage-dependent P/Q-type calcium channel subunit alpha-1A [K04344]
- BRAF (112866443): serine/threonine-protein kinase B-raf [K04365; EC 2.7.11.1]
- RAF1 (112859466): RAF proto-oncogene serine/threonine-protein kinase isoform X1 [K04366; EC 2.7.11.1]
- MAP2K1 (112855545): dual specificity mitogen-activated protein kinase kinase 1 [K04368; EC 2.7.12.2]
- MAP2K2 (112852828): dual specificity mitogen-activated protein kinase kinase 2 [K04369; EC 2.7.12.2]
- MAPK3 (112856394): mitogen-activated protein kinase 3 [K04371; EC 2.7.11.24]
- MAPK1 (112870302): mitogen-activated protein kinase 1 [K04371; EC 2.7.11.24]
- PPP2CA (112860397): serine/threonine-protein phosphatase 2A catalytic subunit alpha isoform isoform X1 [K04382; EC 3.1.3.16]
- PPP2CB (112870013): serine/threonine-protein phosphatase 2A catalytic subunit beta isoform [K04382; EC 3.1.3.16]
- GNAO1 (112857493): guanine nucleotide-binding protein G(o) subunit alpha [K04534]
- GNAZ (112870318): guanine nucleotide-binding protein G(z) subunit alpha [K04535]
- GRM1 (112862043): metabotropic glutamate receptor 1 isoform X1 [K04603]
- GNAI2 (112852602): guanine nucleotide-binding protein G(i) subunit alpha-2 [K04630]
- GNAI1 (112866857): guanine nucleotide-binding protein G(i) subunit alpha-1 [K04630]
- GNAI3 (112872095): guanine nucleotide-binding protein G(k) subunit alpha [K04630]
- GNAS (112869078): guanine nucleotide-binding protein G(s) subunit alpha-like [K04632]
- 112869430: neuroendocrine secretory protein 55 [K04632]
- 112868673: guanine nucleotide-binding protein G(q) subunit alpha isoform X1 [K04634]
- GNA13 (112864473): LOW QUALITY PROTEIN: guanine nucleotide-binding protein subunit alpha-13 [K04639]
- ITPR1 (112858201): inositol 1,4,5-trisphosphate receptor type 1 isoform X1 [K04958]
- ITPR2 (112867360): inositol 1,4,5-trisphosphate receptor type 2 [K04959]
- ITPR3 (112862849): inositol 1,4,5-trisphosphate receptor type 3 [K04960]
- RYR1 (112851287): ryanodine receptor 1 [K04961]
- IGF1R (112855479): insulin-like growth factor 1 receptor [K05087; EC 2.7.10.1]
- GRIA1 (112861192): glutamate receptor 1 isoform X1 [K05197]
- GRIA2 (112858348): glutamate receptor 2 isoform X1 [K05198]
- GRIA3 (112871052): glutamate receptor 3 isoform X1 [K05199]
- GRID2 (112858776): glutamate receptor ionotropic, delta-2 [K05207]
- IGF1 (112863499): insulin-like growth factor I isoform X1 [K05459]
- LYN (112859429): tyrosine-protein kinase Lyn isoform X1 [K05854; EC 2.7.10.2]
- PLCB3 (112851908): LOW QUALITY PROTEIN: 1-phosphatidylinositol 4,5-bisphosphate phosphodiesterase beta-3 [K05858; EC 3.1.4.11]
- PLCB2 (112855622): 1-phosphatidylinositol 4,5-bisphosphate phosphodiesterase beta-2 [K05858; EC 3.1.4.11]
- PLCB4 (112869362): 1-phosphatidylinositol 4,5-bisphosphate phosphodiesterase beta-4 [K05858; EC 3.1.4.11]
- PLCB1 (112869587): 1-phosphatidylinositol 4,5-bisphosphate phosphodiesterase beta-1 [K05858; EC 3.1.4.11]
- PRKG1 (112851475): cGMP-dependent protein kinase 1 [K07376; EC 2.7.11.12]
- KRAS (112868012): GTPase KRas isoform X1 [K07827]
- NRAS (112848478): GTPase NRas [K07828]
- PPP1R17 (112867014): protein phosphatase 1 regulatory subunit 17 isoform X1 [K08067]
- ARAF (112870575): serine/threonine-protein kinase A-Raf [K08845; EC 2.7.11.1]
- GUCY1A1 (112858479): guanylate cyclase soluble subunit alpha-1 [K12318; EC 4.6.1.2]
- GUCY1B1 (112859001): guanylate cyclase soluble subunit beta-1 [K12319; EC 4.6.1.2]
- 112860827: guanylate cyclase soluble subunit beta-2-like [K12319; EC 4.6.1.2]
- NOS1 (112870473): nitric oxide synthase, brain [K13240; EC 1.14.13.39]
- PLA2G4B (112855015): cytosolic phospholipase A2 beta [K16342; EC 3.1.1.4]
- PLA2G4F (112855609): cytosolic phospholipase A2 zeta [K16342; EC 3.1.1.4]
- PLA2G4D (112856065): cytosolic phospholipase A2 delta [K16342; EC 3.1.1.4]
- PLA2G4E (112856246): cytosolic phospholipase A2 epsilon [K16342; EC 3.1.1.4]
- PLA2G4A (112857937): cytosolic phospholipase A2 [K16342; EC 3.1.1.4]
- PRKG2 (112858125): cGMP-dependent protein kinase 2 [K19477; EC 2.7.11.12]
- PRKCB (112853117): protein kinase C beta type [K19662; EC 2.7.11.13]
- PRKCG (112850908): protein kinase C gamma type [K19663; EC 2.7.11.13]
